# Purine metabolism - Astyanax mexicanus (Mexican tetra)
KEGG pathway amex00230
Organism: Astyanax mexicanus (Mexican tetra) (Eukaryotes > Animals > Fishes > Characiformes)
Projected from a reference pathway through KEGG orthologs, so not all of it need apply to this organism.
Class: Metabolism > Nucleotide metabolism

De novo purine biosynthesis, PRPP + glutamine => IMP (module M00048, complete in this genome):
1) 5-Phospho-alpha-D-ribose 1-diphosphate + L-Glutamine => 5-Phosphoribosylamine. 5-Phosphoribosylamine + Diphosphate + L-Glutamate <=> L-Glutamine + 5-Phospho-alpha-D-ribose 1-diphosphate + H2O (R01072, EC 2.4.2.14). Catalysed by amidophosphoribosyltransferase: ppat (103037559).
2) 5-Phosphoribosylamine => 5'-Phosphoribosylglycinamide. ATP + 5-Phosphoribosylamine + Glycine <=> ADP + Orthophosphate + 5'-Phosphoribosylglycinamide (R04144, EC 6.3.4.13). Catalysed by phosphoribosylamine--glycine ligase / phosphoribosylglycinamide formyltransferase / phosphoribosylformylglycinamidine cyclo-ligase: gart (103047427).
3) 5'-Phosphoribosylglycinamide => 5'-Phosphoribosyl-N-formylglycinamide. 10-Formyltetrahydrofolate + 5'-Phosphoribosylglycinamide <=> Tetrahydrofolate + 5'-Phosphoribosyl-N-formylglycinamide (R04325, EC 2.1.2.2). Catalysed by phosphoribosylamine--glycine ligase / phosphoribosylglycinamide formyltransferase / phosphoribosylformylglycinamidine cyclo-ligase: gart.
4) 5'-Phosphoribosyl-N-formylglycinamide => 2-(Formamido)-N1-(5'-phosphoribosyl)acetamidine. ATP + 5'-Phosphoribosyl-N-formylglycinamide + L-Glutamine + H2O <=> ADP + Orthophosphate + 2-(Formamido)-N1-(5'-phosphoribosyl)acetamidine + L-Glutamate (R04463, EC 6.3.5.3). Catalysed by phosphoribosylformylglycinamidine synthase: pfas (103033258).
5) 2-(Formamido)-N1-(5'-phosphoribosyl)acetamidine => Aminoimidazole ribotide. ATP + 2-(Formamido)-N1-(5'-phosphoribosyl)acetamidine <=> ADP + Orthophosphate + Aminoimidazole ribotide (R04208, EC 6.3.3.1). Catalysed by phosphoribosylamine--glycine ligase / phosphoribosylglycinamide formyltransferase / phosphoribosylformylglycinamidine cyclo-ligase: gart.
6) Aminoimidazole ribotide => 5-Carboxyamino-1-(5-phospho-D-ribosyl)imidazole. Reaction R07404. No gene is listed for this step.
7) 5-Carboxyamino-1-(5-phospho-D-ribosyl)imidazole <=> 1-(5-Phospho-D-ribosyl)-5-amino-4-imidazolecarboxylate. Reaction R07405. No gene is listed for this step.
- Alternative to steps 6-7: Aminoimidazole ribotide <=> 1-(5-Phospho-D-ribosyl)-5-amino-4-imidazolecarboxylate. 1-(5-Phospho-D-ribosyl)-5-amino-4-imidazolecarboxylate <=> Aminoimidazole ribotide + CO2 (R04209, EC 4.1.1.21). Catalysed by phosphoribosylaminoimidazole carboxylase / phosphoribosylaminoimidazole-succinocarboxamide synthase: paics (103037884).
8) 1-(5-Phospho-D-ribosyl)-5-amino-4-imidazolecarboxylate <=> 1-(5'-Phosphoribosyl)-5-amino-4-(N-succinocarboxamide)-imidazole. ATP + 1-(5-Phospho-D-ribosyl)-5-amino-4-imidazolecarboxylate + L-Aspartate <=> ADP + Orthophosphate + 1-(5'-Phosphoribosyl)-5-amino-4-(N-succinocarboxamide)-imidazole (R04591, EC 6.3.2.6). Catalysed by phosphoribosylaminoimidazole carboxylase / phosphoribosylaminoimidazole-succinocarboxamide synthase: paics.
9) 1-(5'-Phosphoribosyl)-5-amino-4-(N-succinocarboxamide)-imidazole <=> 1-(5'-Phosphoribosyl)-5-amino-4-imidazolecarboxamide. 1-(5'-Phosphoribosyl)-5-amino-4-(N-succinocarboxamide)-imidazole <=> Fumarate + 1-(5'-Phosphoribosyl)-5-amino-4-imidazolecarboxamide (R04559, EC 4.3.2.2). Catalysed by adenylosuccinate lyase: adsl (103028733).
10) 1-(5'-Phosphoribosyl)-5-amino-4-imidazolecarboxamide => 1-(5'-Phosphoribosyl)-5-formamido-4-imidazolecarboxamide. 10-Formyltetrahydrofolate + 1-(5'-Phosphoribosyl)-5-amino-4-imidazolecarboxamide <=> Tetrahydrofolate + 1-(5'-Phosphoribosyl)-5-formamido-4-imidazolecarboxamide (R04560, EC 2.1.2.3). Catalysed by phosphoribosylaminoimidazolecarboxamide formyltransferase / IMP cyclohydrolase: 103043257, 125785808.
11) 1-(5'-Phosphoribosyl)-5-formamido-4-imidazolecarboxamide <=> IMP. IMP + H2O <=> 1-(5'-Phosphoribosyl)-5-formamido-4-imidazolecarboxamide (R01127, EC 3.5.4.10). Catalysed by phosphoribosylaminoimidazolecarboxamide formyltransferase / IMP cyclohydrolase: 103043257, 125785808.

Adenine ribonucleotide degradation, AMP => Urate (module M00958, complete in this genome):
1) AMP => IMP. AMP + H2O <=> IMP + Ammonia (R00181, EC 3.5.4.6). Catalysed by AMP deaminase: ampd3b (103023811), ampd1 (103038362), ampd2a (103038379), ampd2b (103041120), ampd3a (103043749).
2) IMP => Inosine. IMP + H2O <=> Inosine + Orthophosphate (R01126, EC 3.1.3.5). Catalysed by 5'-nucleotidase: nt5c2b (103025310), nt5c1aa (103026526), nt5c1bb (103027514), 103031328, nt5c1ab (103034157), nt5c2a (103037283), 103039697, nt5c2l1 (103041485); 5'-nucleotidase: nt5e (103031009).
3) From the substrate of step 1: AMP => Adenosine. AMP + H2O <=> Adenosine + Orthophosphate (R00183, EC 3.1.3.5). Catalysed by 5'-nucleotidase: nt5c2b, nt5c1aa, nt5c1bb, 103031328, nt5c1ab, nt5c2a, 103039697, nt5c2l1; 5'-nucleotidase: nt5e.
4) Adenosine => Inosine. Adenosine + H2O <=> Inosine + Ammonia (R01560, EC 3.5.4.4). Catalysed by adenosine deaminase: ada (103045910); purine-nucleoside/S-methyl-5'-thioadenosine phosphorylase / adenosine deaminase: lacc1 (103025265); adenosine deaminase CECR1: ada2b (103026558), ada2a (103027701).
5) Inosine <=> Hypoxanthine. Inosine + Orthophosphate <=> Hypoxanthine + alpha-D-Ribose 1-phosphate (R01863, EC 2.4.2.1). Catalysed by purine-nucleoside phosphorylase: pnp4b (103033626), pnp6 (103033869), pnp4a (103041505), pnp5a (103044190), pnp5b (111194529); purine-nucleoside/S-methyl-5'-thioadenosine phosphorylase / adenosine deaminase: lacc1.
6) Hypoxanthine => Xanthine. Hypoxanthine + NAD+ + H2O <=> Xanthine + NADH + H+ (R01768, EC 1.17.1.4). Catalysed by xanthine dehydrogenase/oxidase: xdh (103031284). Alternatively: Hypoxanthine + Oxygen + H2O <=> Xanthine + Hydrogen peroxide (R01769, EC 1.17.3.2). Catalysed by xanthine dehydrogenase/oxidase: xdh.
7) Xanthine => Urate. Xanthine + NAD+ + H2O <=> Urate + NADH + H+ (R02103, EC 1.17.1.4). Catalysed by xanthine dehydrogenase/oxidase: xdh. Alternatively: Xanthine + H2O + Oxygen <=> Urate + Hydrogen peroxide (R02107, EC 1.17.3.2). Catalysed by xanthine dehydrogenase/oxidase: xdh.

Purine degradation, xanthine => urea (module M00546, complete in this genome):
1) Xanthine => Urate. Reaction R02103 (xdh), as in step 7 of module M00958. Alternatively: Reaction R02107 (xdh), as in step 7 of module M00958.
2) Urate => 5-Hydroxyisourate. Urate + Oxygen + H2O <=> 5-Hydroxyisourate + Hydrogen peroxide (R02106, EC 1.7.3.3). Catalysed by urate oxidase: uox (103030682).
3) 5-Hydroxyisourate => 5-Hydroxy-2-oxo-4-ureido-2,5-dihydro-1H-imidazole-5-carboxylate. 5-Hydroxyisourate + H2O <=> 5-Hydroxy-2-oxo-4-ureido-2,5-dihydro-1H-imidazole-5-carboxylate (R06601, EC 3.5.2.17). Catalysed by 5-hydroxyisourate hydrolase: urahb (103028745), uraha (103040830).
4) 5-Hydroxy-2-oxo-4-ureido-2,5-dihydro-1H-imidazole-5-carboxylate => (S)-Allantoin. 5-Hydroxy-2-oxo-4-ureido-2,5-dihydro-1H-imidazole-5-carboxylate <=> (S)-Allantoin + CO2 (R06604, EC 4.1.1.97). Catalysed by 2-oxo-4-hydroxy-4-carboxy-5-ureidoimidazoline decarboxylase: urad (103032865).
5) (S)-Allantoin <=> Allantoate. (S)-Allantoin + H2O <=> Allantoate (R02425, EC 3.5.2.5). Catalysed by allantoinase: zgc:103559 (103023092).
6) Allantoate <=> Urea. Allantoate + H2O <=> (S)-Ureidoglycolate + Urea (R02422, EC 3.5.3.4). Catalysed by allantoicase: allc (103032525).

Adenine ribonucleotide biosynthesis, IMP => ADP,ATP (module M00049, complete in this genome):
1) IMP => N6-(1,2-Dicarboxyethyl)-AMP. GTP + IMP + L-Aspartate <=> GDP + Orthophosphate + N6-(1,2-Dicarboxyethyl)-AMP (R01135, EC 6.3.4.4). Catalysed by adenylosuccinate synthase: adss2 (103022801), adss2l (103028434), adss1 (107197724).
2) N6-(1,2-Dicarboxyethyl)-AMP => AMP. N6-(1,2-Dicarboxyethyl)-AMP <=> Fumarate + AMP (R01083, EC 4.3.2.2). Catalysed by adenylosuccinate lyase: adsl.
3) AMP <=> ADP. ATP + AMP <=> 2 ADP (R00127, EC 2.7.4.3). Catalysed by adenylate kinase: ak2 (103022510), ak5l (103023903), ak8 (103026624), ak7a (103028909), ak5 (103029093), ak1 (103035193), ak4 (103040221), ak7b (103041221); adenylate kinase: ak6 (103032196); adenylate/nucleoside-diphosphate kinase: ak9 (103033494). Alternatively: Nucleoside triphosphate + AMP <=> NDP + ADP (R00333, EC 2.7.4.10). Catalysed by nucleoside-triphosphate--adenylate kinase: ak3 (103033473).
4) ADP <=> ATP. ATP + NDP <=> ADP + Nucleoside triphosphate (R00331, EC 2.7.4.6). Catalysed by nucleoside-diphosphate kinase: nme4 (103024804), nme6 (103028071), 103034272, 103034806, nme7 (103037659), nme2a (103046328), nme3 (111193103); adenylate/nucleoside-diphosphate kinase: ak9.

Guanine ribonucleotide biosynthesis, IMP => GDP,GTP (module M00050, complete in this genome):
1) IMP => Xanthosine 5'-phosphate. IMP + NAD+ + H2O <=> Xanthosine 5'-phosphate + NADH + H+ (R01130, EC 1.1.1.205). Catalysed by IMP dehydrogenase: impdh1a (103030146), impdh2 (103033376), impdh1b (103043802).
2) Xanthosine 5'-phosphate => GMP. ATP + Xanthosine 5'-phosphate + Ammonia <=> AMP + Diphosphate + GMP (R01230, EC 6.3.5.2). Catalysed by GMP synthase (glutamine-hydrolysing): gmps (103046794). Alternatively: ATP + Xanthosine 5'-phosphate + L-Glutamine + H2O <=> AMP + Diphosphate + GMP + L-Glutamate (R01231, EC 6.3.5.2). Catalysed by GMP synthase (glutamine-hydrolysing): gmps.
3) GMP <=> GDP. ATP + GMP <=> ADP + GDP (R00332, EC 2.7.4.8). Catalysed by guanylate kinase: guk1b (103024702), guk1a (103046904).
4) GDP <=> GTP. ATP + GDP <=> ADP + GTP (R00330, EC 2.7.4.6). Catalysed by nucleoside-diphosphate kinase: nme4, nme6, 103034272, 103034806, nme7, nme2a, nme3; adenylate/nucleoside-diphosphate kinase: ak9.

Guanine ribonucleotide degradation, GMP => Urate (module M00959, complete in this genome):
1) GMP => Guanosine. GMP + H2O <=> Guanosine + Orthophosphate (R01227, EC 3.1.3.5). Catalysed by 5'-nucleotidase: nt5c2b, nt5c1aa, nt5c1bb, 103031328, nt5c1ab, nt5c2a, 103039697, nt5c2l1; 5'-nucleotidase: nt5e.
2) Guanosine <=> Guanine. Guanosine + Orthophosphate <=> Guanine + alpha-D-Ribose 1-phosphate (R02147, EC 2.4.2.1). Catalysed by purine-nucleoside phosphorylase: pnp4b, pnp6, pnp4a, pnp5a, pnp5b; purine-nucleoside/S-methyl-5'-thioadenosine phosphorylase / adenosine deaminase: lacc1.
3) Guanine => Xanthine. Guanine + H2O <=> Xanthine + Ammonia (R01676, EC 3.5.4.3). Catalysed by guanine deaminase: gda (103023134).
4) Xanthine => Urate. Reaction R02103 (xdh), as in step 7 of module M00958. Alternatively: Reaction R02107 (xdh), as in step 7 of module M00958.

Deoxyribonucleotide biosynthesis, ADP/GDP/CDP/UDP => dATP/dGTP/dCTP/dUTP (module M00053, complete in this genome):
1) ADP => dADP. dADP + Thioredoxin disulfide + H2O <=> Thioredoxin + ADP (R02017, EC 1.17.4.1). Catalysed by ribonucleoside-diphosphate reductase subunit M1: rrm1 (103038586); ribonucleoside-diphosphate reductase subunit M2: 103024314, rrm2b (103028967).
2) dADP <=> dATP. ATP + dADP <=> ADP + dATP (R01137, EC 2.7.4.6). Catalysed by nucleoside-diphosphate kinase: nme4, nme6, 103034272, 103034806, nme7, nme2a, nme3; adenylate/nucleoside-diphosphate kinase: ak9.
3) New starting compound: GDP => dGDP. dGDP + Thioredoxin disulfide + H2O <=> GDP + Thioredoxin (R02019, EC 1.17.4.1). Catalysed by ribonucleoside-diphosphate reductase subunit M1: rrm1; ribonucleoside-diphosphate reductase subunit M2: 103024314, rrm2b.
4) dGDP <=> dGTP. ATP + dGDP <=> ADP + dGTP (R01857, EC 2.7.4.6). Catalysed by nucleoside-diphosphate kinase: nme4, nme6, 103034272, 103034806, nme7, nme2a, nme3; adenylate/nucleoside-diphosphate kinase: ak9.
5) New starting compound: CDP => dCDP. dCDP + Thioredoxin disulfide + H2O <=> Thioredoxin + CDP (R02024, EC 1.17.4.1). Catalysed by ribonucleoside-diphosphate reductase subunit M1: rrm1; ribonucleoside-diphosphate reductase subunit M2: 103024314, rrm2b.
6) dCDP => dCTP. ATP + dCDP <=> ADP + dCTP (R02326, EC 2.7.4.6). Catalysed by nucleoside-diphosphate kinase: nme4, nme6, 103034272, 103034806, nme7, nme2a, nme3; adenylate/nucleoside-diphosphate kinase: ak9.
7) New starting compound: UDP => dUDP. dUDP + Thioredoxin disulfide + H2O <=> Thioredoxin + UDP (R02018, EC 1.17.4.1). Catalysed by ribonucleoside-diphosphate reductase subunit M1: rrm1; ribonucleoside-diphosphate reductase subunit M2: 103024314, rrm2b.
8) dUDP => dUTP. ATP + dUDP <=> ADP + dUTP (R02331, EC 2.7.4.6). Catalysed by nucleoside-diphosphate kinase: nme4, nme6, 103034272, 103034806, nme7, nme2a, nme3; adenylate/nucleoside-diphosphate kinase: ak9.

Further reactions:
- D-Ribose 5-phosphate => 5-Phospho-alpha-D-ribose 1-diphosphate. ATP + D-Ribose 5-phosphate <=> AMP + 5-Phospho-alpha-D-ribose 1-diphosphate (R01049, EC 2.7.6.1). Catalysed by ribose-phosphate pyrophosphokinase: prps1a (103031347), 103031769, prps1b (103045742).
- 1-(5'-Phosphoribosyl)-5-amino-4-imidazolecarboxamide <=> 5-Amino-4-imidazolecarboxyamide. 1-(5'-Phosphoribosyl)-5-amino-4-imidazolecarboxamide + Diphosphate <=> 5-Amino-4-imidazolecarboxyamide + 5-Phospho-alpha-D-ribose 1-diphosphate (R04378, EC 2.4.2.7). Catalysed by adenine phosphoribosyltransferase: aprt (103034801).
- Hypoxanthine => IMP. IMP + Diphosphate <=> Hypoxanthine + 5-Phospho-alpha-D-ribose 1-diphosphate (R01132, EC 2.4.2.8). Catalysed by hypoxanthine phosphoribosyltransferase: hprt1 (103027143), hprt1l (103030013).
- Adenine <=> Deoxyadenosine. Deoxyadenosine + Orthophosphate <=> Adenine + 2-Deoxy-D-ribose 1-phosphate (R02557, EC 2.4.2.1). Catalysed by purine-nucleoside phosphorylase: pnp4b, pnp6, pnp4a, pnp5a, pnp5b.
- Deoxyadenosine => dAMP. ATP + Deoxyadenosine <=> ADP + dAMP (R02089, EC 2.7.1.76). Catalysed by deoxycitidine/deoxyadenosine/deoxyguanosine kinase: zgc:110540 (103029689), dck (103043253).
- dAMP <=> dADP. ATP + dAMP <=> ADP + dADP (R01547, EC 2.7.4.3). Catalysed by adenylate kinase: ak2, ak5l, ak8, ak7a, ak5, ak1, ak4, ak7b; adenylate kinase: ak6; adenylate/nucleoside-diphosphate kinase: ak9.
- dAMP <=> Deoxyadenosine. dAMP + H2O <=> Deoxyadenosine + Orthophosphate (R02088, EC 3.1.3.5, 3.1.3.89). Catalysed by 5'-nucleotidase: nt5c2b, nt5c1aa, nt5c1bb, 103031328, nt5c1ab, nt5c2a, 103039697, nt5c2l1; 5'-deoxynucleotidase: hddc2 (103023626); 5'-nucleotidase: nt5e.
- Deoxyadenosine => Deoxyinosine. Deoxyadenosine + H2O <=> Deoxyinosine + Ammonia (R02556, EC 3.5.4.4). Catalysed by adenosine deaminase: ada; adenosine deaminase CECR1: ada2b, ada2a.
- Deoxyinosine <=> Hypoxanthine. Deoxyinosine + Orthophosphate <=> Hypoxanthine + 2-Deoxy-D-ribose 1-phosphate (R02748, EC 2.4.2.1). Catalysed by purine-nucleoside phosphorylase: pnp4b, pnp6, pnp4a, pnp5a, pnp5b.
- Adenine => 8-Hydroxyadenine. Adenine + NAD+ + H2O <=> 8-Hydroxyadenine + NADH + H+ (R12987, EC 1.17.1.4). Catalysed by xanthine dehydrogenase/oxidase: xdh.
- 8-Hydroxyadenine => 2,8-Dihydroxyadenine. 8-Hydroxyadenine + NAD+ + H2O <=> 2,8-Dihydroxyadenine + NADH + H+ (R12988, EC 1.17.1.4). Catalysed by xanthine dehydrogenase/oxidase: xdh.
- 8-Hydroxyadenine => 2,8-Dihydroxyadenine. 8-Hydroxyadenine + H2O + Oxygen <=> 2,8-Dihydroxyadenine + Hydrogen peroxide (R12990, EC 1.17.3.2). Catalysed by xanthine dehydrogenase/oxidase: xdh.
- Adenine => 8-Hydroxyadenine. Adenine + H2O + Oxygen <=> 8-Hydroxyadenine + Hydrogen peroxide (R12989, EC 1.17.3.2). Catalysed by xanthine dehydrogenase/oxidase: xdh.
- AMP <=> Adenine. AMP + Diphosphate <=> Adenine + 5-Phospho-alpha-D-ribose 1-diphosphate (R00190, EC 2.4.2.7). Catalysed by adenine phosphoribosyltransferase: aprt.
- Adenosine <=> AMP. ATP + Adenosine <=> ADP + AMP (R00185, EC 2.7.1.20). Catalysed by adenosine kinase: adkb (103035400), adka (103039309).
- Adenosine <=> Adenine. Adenosine + Orthophosphate <=> Adenine + alpha-D-Ribose 1-phosphate (R01561, EC 2.4.2.1). Catalysed by purine-nucleoside phosphorylase: pnp4b, pnp6, pnp4a, pnp5a, pnp5b; purine-nucleoside/S-methyl-5'-thioadenosine phosphorylase / adenosine deaminase: lacc1.
- Xanthine => Xanthosine 5'-phosphate. Xanthosine 5'-phosphate + Diphosphate <=> Xanthine + 5-Phospho-alpha-D-ribose 1-diphosphate (R02142, EC 2.4.2.8). Catalysed by hypoxanthine phosphoribosyltransferase: hprt1, hprt1l.
- Xanthosine 5'-phosphate => Xanthosine. Xanthosine 5'-phosphate + H2O <=> Xanthosine + Orthophosphate (R02719, EC 3.1.3.5). Catalysed by 5'-nucleotidase: nt5c2b, nt5c1aa, nt5c1bb, 103031328, nt5c1ab, nt5c2a, 103039697, nt5c2l1; 5'-nucleotidase: nt5e.
- Xanthosine <=> Xanthine. Xanthosine + Orthophosphate <=> Xanthine + alpha-D-Ribose 1-phosphate (R02297, EC 2.4.2.1). Catalysed by purine-nucleoside phosphorylase: pnp4b, pnp6, pnp4a, pnp5a, pnp5b.
- ADP => AMP. ADP + H2O <=> AMP + Orthophosphate (R00122, EC 3.6.1.5). Catalysed by apyrase: entpd1 (103029336), entpd3 (103030351), entpd8 (103047612).
- P1,P4-Bis(5'-adenosyl)tetraphosphate => ATP. P1,P4-Bis(5'-adenosyl)tetraphosphate + H2O <=> ATP + AMP (R00184, EC 3.6.1.17). Catalysed by bis(5'-nucleosidyl)-tetraphosphatase: nudt2 (103027026).
- ATP => ADP. ATP + H2O <=> ADP + Orthophosphate (R00086, EC 3.6.1.15, 3.6.1.5, 3.6.1.-). Catalysed by adenosinetriphosphatase: 103024136; apyrase: entpd1, entpd3, entpd8; nucleoside-triphosphatase: ntpcr (103029342).
- ATP => AMP. ATP + H2O <=> AMP + Diphosphate (R00087, EC 3.6.1.9). Catalysed by ectonucleotide pyrophosphatase/phosphodiesterase family member 1/3: enpp1 (103036205).
- ATP => 3',5'-Cyclic AMP. ATP <=> 3',5'-Cyclic AMP + Diphosphate (R00089, EC 4.6.1.1). Catalysed by adenylate cyclase 1: adcy1a (103026793), adcy1b (103044091); adenylate cyclase 2: adcy2a (103036916), adcy2b (103043428); adenylate cyclase 3: adcy3a (103027936), 103034748; adenylate cyclase 4: 103031621; adenylate cyclase 5: adcy5 (103026414); adenylate cyclase 6: adcy6a (103041051), adcy6b (103042747); adenylate cyclase 7: adcy7 (103025161); adenylate cyclase 8: si:dkey-206f10.1 (103023616), adcy8 (103024991), si:ch211-132f19.7 (103031589); adenylate cyclase 9: 103022434.
- 3',5'-Cyclic AMP => AMP. 3',5'-Cyclic AMP + H2O <=> AMP (R00191, EC 3.1.4.17, 3.1.4.53). Catalysed by cAMP-specific phosphodiesterase 4: 103025888, pde4a (103029253), pde4d (103036032), 103036368, pde4ba (103043102), 103044346, pde4bb (103044624); cGMP-inhibited 3',5'-cyclic phosphodiesterase B: pde3b (103038322); dual 3',5'-cyclic-AMP and -GMP phosphodiesterase 11: pde11a (103021359), pde11al (103024879); calcium/calmodulin-dependent 3',5'-cyclic nucleotide phosphodiesterase: pde1ca (103040750), pde1a (125804937); cGMP-dependent 3',5'-cyclic phosphodiesterase: pde2a (103041854); high affinity cAMP-specific 3',5'-cyclic phosphodiesterase 7: 103031452, pde7a (103042481); high affinity cAMP-specific and IBMX-insensitive 3',5'-cyclic phosphodiesterase 8: pde8b (103032131), pde8a (111197551); cAMP and cAMP-inhibited cGMP 3',5'-cyclic phosphodiesterase 10: pde10a (103038843).
- GMP => IMP. IMP + Ammonia + NADP+ <=> GMP + NADPH + H+ (R01134, EC 1.7.1.7). Catalysed by GMP reductase: gmpr (103024228), gmpr2 (103040984).
- Guanine => GMP. GMP + Diphosphate <=> Guanine + 5-Phospho-alpha-D-ribose 1-diphosphate (R01229, EC 2.4.2.8). Catalysed by hypoxanthine phosphoribosyltransferase: hprt1, hprt1l.
- GDP => GMP. GDP + H2O <=> GMP + Orthophosphate (R00328, EC 3.6.1.5, 3.6.1.6). Catalysed by apyrase: entpd1, entpd3, entpd8; ectonucleoside triphosphate diphosphohydrolase 5/6: entpd6 (103031064), entpd5b (103043327), entpd5a (125781079); soluble calcium-activated nucleotidase 1: cant1b (103034776), cant1a (103035312); ectonucleoside triphosphate diphosphohydrolase 4: entpd4 (103035579).
- dGTP => dGMP. dGTP + H2O <=> dGMP + Diphosphate (R01855, EC 3.6.1.-). Catalysed by XTP/dITP diphosphohydrolase: itpa (103032321).
- dGMP <=> Deoxyguanosine. dGMP + H2O <=> Deoxyguanosine + Orthophosphate (R01968, EC 3.1.3.5, 3.1.3.89). Catalysed by 5'-nucleotidase: nt5c2b, nt5c1aa, nt5c1bb, 103031328, nt5c1ab, nt5c2a, 103039697, nt5c2l1; 5'-deoxynucleotidase: hddc2; 5'-nucleotidase: nt5e.
- Deoxyguanosine <=> dGMP. ATP + Deoxyguanosine <=> ADP + dGMP (R01967, EC 2.7.1.113). Catalysed by deoxycitidine/deoxyadenosine/deoxyguanosine kinase: zgc:110540, dck; deoxyguanosine kinase: dguok (103027578).
- dGMP <=> dGDP. ATP + dGMP <=> ADP + dGDP (R02090, EC 2.7.4.8). Catalysed by guanylate kinase: guk1b, guk1a.
- N6-Succino-2-amino-2'-deoxyadenylate => dZMP. N6-Succino-2-amino-2'-deoxyadenylate <=> dZMP + Fumarate (R12851, EC 4.3.2.2). Catalysed by adenylosuccinate lyase: adsl.
- dZMP => dZDP. dZMP + ATP <=> dZDP + ADP (R12852, EC 2.7.4.8). Catalysed by guanylate kinase: guk1b, guk1a.
- dZDP => dZTP. dZDP + ATP <=> dZTP + ADP (R12853, EC 2.7.4.6). Catalysed by nucleoside-diphosphate kinase: nme4, nme6, 103034272, 103034806, nme7, nme2a, nme3.
- Deoxyguanosine <=> Guanine. Deoxyguanosine + Orthophosphate <=> Guanine + 2-Deoxy-D-ribose 1-phosphate (R01969, EC 2.4.2.1). Catalysed by purine-nucleoside phosphorylase: pnp4b, pnp6, pnp4a, pnp5a, pnp5b.
- GTP => GDP. GTP + H2O <=> GDP + Orthophosphate (R00335, EC 3.6.1.5). Catalysed by apyrase: entpd1, entpd3, entpd8.
- GTP => GMP. GTP + H2O <=> GMP + Diphosphate (R00426, EC 3.6.1.9). Catalysed by ectonucleotide pyrophosphatase/phosphodiesterase family member 1/3: enpp1.
- Guanosine 3'-diphosphate 5'-triphosphate <=> Guanosine 3',5'-bis(diphosphate). Guanosine 3'-diphosphate 5'-triphosphate + H2O <=> Guanosine 3',5'-bis(diphosphate) + Orthophosphate (R03409, EC 3.6.1.11). Catalysed by exopolyphosphatase: prune1 (103036612).
- Guanosine 3',5'-bis(diphosphate) <=> GDP. Guanosine 3',5'-bis(diphosphate) + H2O <=> GDP + Diphosphate (R00336, EC 3.1.7.2). Catalysed by guanosine-3',5'-bis(diphosphate) 3'-pyrophosphohydrolase: hddc3 (103022224).
- GTP => 3',5'-Cyclic GMP. GTP <=> 3',5'-Cyclic GMP + Diphosphate (R00434, EC 4.6.1.1, 4.6.1.2). Catalysed by adenylate cyclase 1: adcy1a, adcy1b; adenylate cyclase 2: adcy2a, adcy2b; adenylate cyclase 3: adcy3a, 103034748; adenylate cyclase 4: 103031621; adenylate cyclase 5: adcy5; adenylate cyclase 6: adcy6a, adcy6b; adenylate cyclase 7: adcy7; adenylate cyclase 8: si:dkey-206f10.1, adcy8, si:ch211-132f19.7; adenylate cyclase 9: 103022434; guanylate cyclase soluble subunit alpha: gucy1a2 (103040541), gucy1a1 (103041681); guanylate cyclase soluble subunit beta: gucy1b2 (103028400), gucy1b1 (103041986), 103043150; heat-stable enterotoxin receptor: gucy2ca (103035855), gucy2cb (103043322); guanylate cyclase 2D/E: gucy2d (103038304), 111191814; guanylate cyclase 2F: gc2 (103025043), 103026799, gucy2f (103038783); atrial natriuretic peptide receptor 1: npr1b (103022666), npr1a (103027820); atrial natriuretic peptide receptor 2: 103046191, 103046823; guanylate cyclase 2G: gucy2g (103039360).
- 3',5'-Cyclic GMP => GMP. 3',5'-Cyclic GMP + H2O <=> GMP (R01234, EC 3.1.4.17, 3.1.4.35). Catalysed by rod cGMP-specific 3',5'-cyclic phosphodiesterase subunit alpha: pde6a (103038023); cGMP-inhibited 3',5'-cyclic phosphodiesterase B: pde3b; dual 3',5'-cyclic-AMP and -GMP phosphodiesterase 11: pde11a, pde11al; calcium/calmodulin-dependent 3',5'-cyclic nucleotide phosphodiesterase: pde1ca, pde1a; rod cGMP-specific 3',5'-cyclic phosphodiesterase subunit beta: pde6b (103037576); cone cGMP-specific 3',5'-cyclic phosphodiesterase subunit alpha': pde6c (103038381); retinal rod rhodopsin-sensitive cGMP 3',5'-cyclic phosphodiesterase subunit delta: pde6d (103046867); retinal rod rhodopsin-sensitive cGMP 3',5'-cyclic phosphodiesterase subunit gamma: 103026630, pde6gb (103030922); retinal cone rhodopsin-sensitive cGMP 3',5'-cyclic phosphodiesterase subunit gamma: 103022544, pde6hb (103033145); high affinity cGMP-specific 3',5'-cyclic phosphodiesterase 9: pde9aa (103028423), si:dkey-219c10.4 (103030131), pde9ab (103037703), pde9ac (103038252); cGMP-specific 3',5'-cyclic phosphodiesterase: pde5ab (103024399), pde5aa (103025599); cGMP-dependent 3',5'-cyclic phosphodiesterase: pde2a; cAMP and cAMP-inhibited cGMP 3',5'-cyclic phosphodiesterase 10: pde10a.
- GTP => P1,P4-Bis(5'-guanosyl) tetraphosphate. P1,P4-Bis(5'-guanosyl) tetraphosphate + H2O <=> GTP + GMP (R01232, EC 3.6.1.17). Catalysed by bis(5'-nucleosidyl)-tetraphosphatase: nudt2.
- P1,P3-Bis(5'-adenosyl) triphosphate => ADP. P1,P3-Bis(5'-adenosyl) triphosphate + H2O <=> ADP + AMP (R00187, EC 3.6.1.29). Catalysed by bis(5'-adenosyl)-triphosphatase: fhit (103039441); ectonucleotide pyrophosphatase/phosphodiesterase family member 4: enpp4 (103041977).
- ITP => IDP. ITP + H2O <=> IDP + Orthophosphate (R00719, EC 3.6.1.5). Catalysed by apyrase: entpd1, entpd3, entpd8.
- IDP <=> ITP. ATP + IDP <=> ADP + ITP (R00722, EC 2.7.4.6). Catalysed by nucleoside-diphosphate kinase: nme4, nme6, 103034272, 103034806, nme7, nme2a, nme3; adenylate/nucleoside-diphosphate kinase: ak9.
- ITP => IMP. ITP + H2O <=> IMP + Diphosphate (R00720, EC 3.6.1.66). Catalysed by XTP/dITP diphosphohydrolase: itpa.
- IDP => IMP. IDP + H2O <=> IMP + Orthophosphate (R00961, EC 3.6.1.5, 3.6.1.6, 3.6.1.64). Catalysed by apyrase: entpd1, entpd3, entpd8; ectonucleoside triphosphate diphosphohydrolase 5/6: entpd6, entpd5b, entpd5a; soluble calcium-activated nucleotidase 1: cant1b, cant1a; ectonucleoside triphosphate diphosphohydrolase 4: entpd4; U8 snoRNA-decapping enzyme: zgc:103759 (103041050).
- ADP-ribose => D-Ribose 5-phosphate. ADP-ribose + H2O <=> AMP + D-Ribose 5-phosphate (R01054, EC 3.6.1.13, 3.6.1.53). Catalysed by manganese-dependent ADP-ribose/CDP-alcohol diphosphatase: 103043761, adprm (103044468); ADP-ribose diphosphatase / 8-oxo-dGDP phosphatase / ADP-D-ribose pyrophosphorylase: nudt5 (103033374); ADP-ribose diphosphatase: 103031624, nudt9 (103045785).
- alpha-D-Ribose 1-phosphate <=> D-Ribose 5-phosphate (R01057, EC 5.4.2.2, 5.4.2.7). Catalysed by phosphoglucomutase: pgm1 (103038467), 103046368; phosphoglucomutase / phosphopentomutase: pgm2 (103029350).
- P1,P4-Bis(5'-xanthosyl) tetraphosphate => XTP. P1,P4-Bis(5'-xanthosyl) tetraphosphate + H2O <=> XTP + Xanthosine 5'-phosphate (R02805, EC 3.6.1.17). Catalysed by bis(5'-nucleosidyl)-tetraphosphatase: nudt2.
- XTP => Xanthosine 5'-phosphate. XTP + H2O <=> Xanthosine 5'-phosphate + Diphosphate (R02720, EC 3.6.1.66). Catalysed by XTP/dITP diphosphohydrolase: itpa.
- dIDP <=> dITP. ATP + dIDP <=> ADP + dITP (R03530, EC 2.7.4.6). Catalysed by nucleoside-diphosphate kinase: nme4, nme6, 103034272, 103034806, nme7, nme2a, nme3; adenylate/nucleoside-diphosphate kinase: ak9.
- dITP => 2'-Deoxyinosine 5'-phosphate. dITP + H2O <=> 2'-Deoxyinosine 5'-phosphate + Diphosphate (R03531, EC 3.6.1.66). Catalysed by XTP/dITP diphosphohydrolase: itpa.
- dIDP => 2'-Deoxyinosine 5'-phosphate. dIDP + H2O <=> 2'-Deoxyinosine 5'-phosphate + Orthophosphate (R10235, EC 3.6.1.64). Catalysed by U8 snoRNA-decapping enzyme: zgc:103759.
- Sulfate => Adenylyl sulfate. ATP + Sulfate <=> Diphosphate + Adenylyl sulfate (R00529, EC 2.7.7.4). Catalysed by 3'-phosphoadenosine 5'-phosphosulfate synthase: papss2b (103024547), papss1 (103043441), papss2a (103047466).
- Adenylyl sulfate => 3'-Phosphoadenylyl sulfate. ATP + Adenylyl sulfate <=> ADP + 3'-Phosphoadenylyl sulfate (R00509, EC 2.7.1.25). Catalysed by 3'-phosphoadenosine 5'-phosphosulfate synthase: papss2b, papss1, papss2a.

Modules complete in this genome:
- De novo purine biosynthesis, PRPP + glutamine => IMP (M00048)
- Adenine ribonucleotide biosynthesis, IMP => ADP,ATP (M00049)
- Guanine ribonucleotide biosynthesis, IMP => GDP,GTP (M00050)
- Deoxyribonucleotide biosynthesis, ADP/GDP/CDP/UDP => dATP/dGTP/dCTP/dUTP (M00053)
- PRPP biosynthesis, ribose-5P => PRPP (M00005)
- Purine degradation, xanthine => urea (M00546)
- Guanine ribonucleotide degradation, GMP => Urate (M00959)
- Adenine ribonucleotide degradation, AMP => Urate (M00958)
